A KEGG organism pathway
Organism: Francisella salina (Prokaryotes > Bacteria > other Gammaproteobacteria > Francisella)
Derived from the reference map by orthology, which does not show that the pathway is active here.

Reaction sequence 1
1. D-Glucose 1-phosphate => dTDP-glucose. dTTP + D-Glucose 1-phosphate <=> Diphosphate + dTDP-glucose (R02328, EC 2.7.7.24). Catalysed by glucose-1-phosphate thymidylyltransferase: F7308_0846.
2. dTDP-glucose => dTDP-4-oxo-6-deoxy-D-glucose. dTDP-glucose <=> dTDP-4-oxo-6-deoxy-D-glucose + H2O (R06513, EC 4.2.1.46). Catalysed by dTDP-glucose 4,6-dehydratase: F7308_0849.
3. dTDP-4-oxo-6-deoxy-D-glucose <=> dTDP-4-dehydro-beta-L-rhamnose (R06514, EC 5.1.3.13). Catalysed by dTDP-4-dehydrorhamnose 3,5-epimerase: F7308_0847.
4. dTDP-4-dehydro-beta-L-rhamnose => dTDP-L-rhamnose. dTDP-L-rhamnose + NADP+ <=> dTDP-4-dehydro-beta-L-rhamnose + NADPH + H+ (R02777, EC 1.1.1.133). Catalysed by dTDP-4-dehydrorhamnose reductase: F7308_0848.

Reaction sequence 2
1. GDP-mannose => GDP-4-dehydro-6-deoxy-D-mannose. GDP-mannose <=> GDP-4-dehydro-6-deoxy-D-mannose + H2O (R00888, EC 4.2.1.47). Catalysed by GDPmannose 4,6-dehydratase: F7308_0844.
2. GDP-4-dehydro-6-deoxy-D-mannose => GDP-L-fucose. GDP-L-fucose + NADP+ <=> GDP-4-dehydro-6-deoxy-D-mannose + NADPH + H+ (R05692, EC 1.1.1.271). Catalysed by GDP-L-fucose synthase: F7308_0845.

Reaction sequence 3
1. UDP-N-acetyl-alpha-D-glucosamine <=> UDP-N-acetyl-D-mannosamine (R00420, EC 5.1.3.14). Catalysed by UDP-N-acetylglucosamine 2-epimerase (non-hydrolysing): F7308_0768.
2. UDP-N-acetyl-D-mannosamine => UDP-N-acetyl-D-mannosaminouronate. UDP-N-acetyl-D-mannosamine + 2 NAD+ + H2O <=> UDP-N-acetyl-D-mannosaminouronate + 2 NADH + 2 H+ (R03317, EC 1.1.1.336). Catalysed by UDP-N-acetyl-D-mannosaminuronic acid dehydrogenase: F7308_0769.

Reaction sequence 4 (genes listed for only part of it)
1. UDP-N-acetyl-alpha-D-glucosamine => UDP-N-acetyl-2-amino-2-deoxy-D-glucuronate. UDP-N-acetyl-alpha-D-glucosamine + 2 NAD+ + H2O <=> UDP-N-acetyl-2-amino-2-deoxy-D-glucuronate + 2 NADH + 2 H+ (R00421, EC 1.1.1.136). Catalysed by UDP-N-acetyl-D-glucosamine/UDP-N-acetyl-D-galactosamine dehydrogenase: F7308_0763.
2. UDP-N-acetyl-2-amino-2-deoxy-D-glucuronate <=> UDP-N-acetyl-D-galactosaminuronic acid. Reaction R08706. No gene is listed for this step.
3. From the substrate of step 1: UDP-N-acetyl-alpha-D-glucosamine => UDP-N-acetyl-D-galactosamine. Reaction R00418. No gene is listed for this step.
4. UDP-N-acetyl-D-galactosamine => UDP-N-acetyl-D-galactosaminuronic acid. UDP-N-acetyl-D-galactosamine + 2 NAD+ + H2O <=> UDP-N-acetyl-D-galactosaminuronic acid + 2 NADH + 2 H+ (R06894, EC 1.1.1.-). Catalysed by UDP-N-acetyl-D-glucosamine/UDP-N-acetyl-D-galactosamine dehydrogenase: F7308_0763.

Further reactions
- UDP-N-acetyl-alpha-D-glucosamine => UDP-2-acetamido-4-dehydro-2,6-dideoxyglucose. UDP-N-acetyl-alpha-D-glucosamine <=> UDP-2-acetamido-4-dehydro-2,6-dideoxyglucose + H2O (R10266, EC 4.2.1.135). Catalysed by UDP-N-acetylglucosamine 4,6-dehydratase: F7308_0840.
- UDP-2-acetamido-3-amino-2,3-dideoxy-alpha-D-glucuronate => UDP-2,3-diacetamido-2,3-dideoxy-alpha-D-glucuronate. Acetyl-CoA + UDP-2-acetamido-3-amino-2,3-dideoxy-alpha-D-glucuronate <=> CoA + UDP-2,3-diacetamido-2,3-dideoxy-alpha-D-glucuronate (R10100, EC 2.3.1.201). Catalysed by UDP-2-acetamido-3-amino-2,3-dideoxy-glucuronate N-acetyltransferase: F7308_0866.
- dTDP-4-oxo-6-deoxy-D-glucose => dTDP-4-amino-4,6-dideoxy-D-galactose. dTDP-4-amino-4,6-dideoxy-D-galactose + 2-Oxoglutarate <=> dTDP-4-oxo-6-deoxy-D-glucose + L-Glutamate (R04438, EC 2.6.1.59). Catalysed by dTDP-4-amino-4,6-dideoxygalactose transaminase: F7308_0854.
- D-Mannose 1-phosphate <=> GDP-mannose. GTP + D-Mannose 1-phosphate <=> Diphosphate + GDP-mannose (R00885, EC 2.7.7.13). Catalysed by mannose-1-phosphate guanylyltransferase: F7308_0843.
- D-Glucose 1-phosphate <=> UDP-glucose. UTP + D-Glucose 1-phosphate <=> Diphosphate + UDP-glucose (R00289, EC 2.7.7.9). Catalysed by UTP--glucose-1-phosphate uridylyltransferase: F7308_1513.
- N-Acetyl-alpha-D-glucosamine 1-phosphate => UDP-N-acetyl-alpha-D-glucosamine. UTP + N-Acetyl-alpha-D-glucosamine 1-phosphate <=> Diphosphate + UDP-N-acetyl-alpha-D-glucosamine (R00416, EC 2.7.7.23). Catalysed by bifunctional UDP-N-acetylglucosamine pyrophosphorylase / glucosamine-1-phosphate N-acetyltransferase: F7308_1862.

Other genes on the map
- F7308_1112: UDP-glucose 4-epimerase [K01784; EC 5.1.3.2]
- F7308_0422: Mannose-6-phosphate isomerase [K01809; EC 5.3.1.8]
- F7308_0881: Phosphomannomutase [K01840; EC 5.4.2.8]

The pathway described above: O-Antigen nucleotide sugar biosynthesis - Francisella salina
KEGG pathway frt00541
Class: Metabolism > Glycan biosynthesis and metabolism

Modules complete in this genome
- CMP-KDO biosynthesis, ribulose-5P => CMP-KDO (M00063)
- dTDP-L-Rha biosynthesis, Glc-1P => dTDP-L-Rha (M00793)
- GDP-L-Fuc biosynthesis, GDP-Man => GDP-L-Fuc (M01016)
- UDP-ManNAcA biosynthesis, UDP-GlcNAc => UDP-ManNAcA (M01014)
